Organism: Durio zibethinus
Source: MapMan bin assignment (PLAZA 5.0)

Genes assigned to this bin (4):
Duzib160G0098 Duzib192G0207 Duzib235G0518 Duzib192G0076

MapMan bin: Cell wall organisation > hemicellulose > heteromannan > biosynthesis > mannan biosynthesis accessory protein
Identifier: 21.2.3.1.2
Parent bin: Cell wall organisation > hemicellulose > heteromannan > biosynthesis
